Organism: Apteryx owenii. Proteins placed by automatic annotation (unreviewed entries).

Member: molybdopterin synthase sulfurtransferase (EC 2.8.1.11); molybdopterin-synthase adenylyltransferase (EC 2.7.7.80). Genes: MOCS3 (A0A8B9S3K4)
  [molybdopterin-synthase sulfur-carrier protein]-C-terminal Gly-Gly-AMP + S-sulfanyl-L-cysteinyl-[cysteine desulfurase] + AH2 = [molybdopterin-synthase sulfur-carrier protein]-C-terminal-Gly-aminoethanethioate + L-cysteinyl-[cysteine desulfurase] + A + AMP + 2 H(+) [RHEA:48612]
  [molybdopterin-synthase sulfur-carrier protein]-C-terminal Gly-Gly + ATP + H(+) = [molybdopterin-synthase sulfur-carrier protein]-C-terminal Gly-Gly-AMP + diphosphate [RHEA:43616]
Member: tRNA carboxymethyluridine synthase (EC 2.3.1.311). Genes: ENSAOWG00000017117.1 (A0A8B9QJ09)
  uridine(34) in tRNA + acetyl-CoA + S-adenosyl-L-methionine + H2O = 5-(carboxymethyl)uridine(34) in tRNA + 5'-deoxyadenosine + L-methionine + CoA + 2 H(+) [RHEA:61020]
Other members. Genes: ENSAOWG00000007309.1 (A0A8B9PHM8), URM1 (A0A8B9PSU2), ENSAOWG00000013590.1 (A0A8B9Q1W9), ENSAOWG00000017007.1 (A0A8B9QEI9), ENSAOWG00000018990.1 (A0A8B9QLZ0), CTU2 (A0A8B9SB58), ENSAOWG00000013581.1 (A0A8B9SC37)

Pathway: 5-methoxycarbonylmethyl-2-thiouridine-tRNA biosynthesis (trna modification) in Apteryx owenii.
